Organism: Erigeron canadensis
Source: MapMan bin assignment (PLAZA 5.0)

Genes assigned to this bin (5):
ECA233G6091 ECA236G3340 ECA238G2756 ECA240G2641 ECA248G3466

MapMan bin: Solute transport > carrier-mediated transport > MFS superfamily > SP family > inositol transporter (INT)
Identifier: 24.2.2.1.3
Parent bin: Solute transport > carrier-mediated transport > MFS superfamily > SP family
